Pathway: Ubiquinone and other terpenoid-quinone biosynthesis - Photobacterium ganghwense
KEGG pathway pgh00130
Organism: Photobacterium ganghwense (Prokaryotes > Bacteria > other Gammaproteobacteria > Photobacterium)
Derived from the reference map by orthology, which does not show that the pathway is active here.
Only part of this genome's gene assignments is listed here.
Class: Metabolism > Metabolism of cofactors and vitamins

Ubiquinone (UQ), also called coenzyme Q, and plastoquinone (PQ) are electron carriers in oxidative phosphorylation and photosynthesis, respectively. The quinoid nucleus of ubiquinone is derived from the shikimate pathway; 4-hydroxybenzoate is directly formed from chorismate in bacteria, while it can be formed from either chorismate or tyrosine in yeast. The following biosynthesis of terpenoid moiety involves reactions of prenylation, decarboxylation, and three hydroxylations alternating with three methylations. The order of these reactions are somewhat different between bacteria and yeast. Phylloquinone (vitamin K1), menaquinone (vitamin K2), and tocopherol (vitamin E) are fat-soluble vitamins. Phylloquinone is a compound present in all photosynthetic plants serving as a cofactor for photosystem I-mediated electron transport. Menaquinone is an obligatory component of the electron-transfer pathway in bacteria.

Menaquinone biosynthesis, chorismate (+ polyprenyl-PP) => menaquinol (module M00116, complete in this genome):
(1) Chorismate <=> Isochorismate (R01717, EC 5.4.4.2). Catalysed by isochorismate synthase: FH974_12630; menaquinone-specific isochorismate synthase: FH974_11085.
(2) Isochorismate => 2-Succinyl-5-enolpyruvyl-6-hydroxy-3-cyclohexene-1-carboxylate. Isochorismate + 2-Oxoglutarate <=> 2-Succinyl-5-enolpyruvyl-6-hydroxy-3-cyclohexene-1-carboxylate + CO2 (R08165, EC 2.2.1.9). Catalysed by 2-succinyl-5-enolpyruvyl-6-hydroxy-3-cyclohexene-1-carboxylate synthase: FH974_11080.
(3) 2-Succinyl-5-enolpyruvyl-6-hydroxy-3-cyclohexene-1-carboxylate => (1R,6R)-6-Hydroxy-2-succinylcyclohexa-2,4-diene-1-carboxylate. 2-Succinyl-5-enolpyruvyl-6-hydroxy-3-cyclohexene-1-carboxylate <=> (1R,6R)-6-Hydroxy-2-succinylcyclohexa-2,4-diene-1-carboxylate + Pyruvate (R08166, EC 4.2.99.20). Catalysed by 2-succinyl-6-hydroxy-2,4-cyclohexadiene-1-carboxylate synthase: menH (FH974_11075).
(4) (1R,6R)-6-Hydroxy-2-succinylcyclohexa-2,4-diene-1-carboxylate => 2-Succinylbenzoate. 2-Succinylbenzoate + H2O <=> (1R,6R)-6-Hydroxy-2-succinylcyclohexa-2,4-diene-1-carboxylate (R04031, EC 4.2.1.113). Catalysed by o-succinylbenzoate synthase: menC (FH974_11070).
(5) 2-Succinylbenzoate => 2-Succinylbenzoyl-CoA. ATP + 2-Succinylbenzoate + CoA <=> AMP + Diphosphate + 2-Succinylbenzoyl-CoA (R04030, EC 6.2.1.26). Catalysed by o-succinylbenzoate---CoA ligase: menE (FH974_11065).
(6) 2-Succinylbenzoyl-CoA <=> 1,4-Dihydroxy-2-naphthoyl-CoA. 2-Succinylbenzoyl-CoA <=> 1,4-Dihydroxy-2-naphthoyl-CoA + H2O (R07263, EC 4.1.3.36). Catalysed by naphthoate synthase: FH974_07385.
(7) 1,4-Dihydroxy-2-naphthoyl-CoA => 1,4-Dihydroxy-2-naphthoate. 1,4-Dihydroxy-2-naphthoyl-CoA + H2O <=> 1,4-Dihydroxy-2-naphthoate + CoA (R07262, EC 3.1.2.28). Catalysed by 1,4-dihydroxy-2-naphthoyl-CoA hydrolase: FH974_22160.
(8) 1,4-Dihydroxy-2-naphthoate + all-trans-Polyprenyl diphosphate => Demethylmenaquinol. all-trans-Polyprenyl diphosphate + 1,4-Dihydroxy-2-naphthoate <=> Demethylmenaquinol + Diphosphate + CO2 (R10757, EC 2.5.1.74). Catalysed by 1,4-dihydroxy-2-naphthoate polyprenyltransferase: FH974_00945.
(9) Demethylmenaquinol => Menaquinol. Demethylmenaquinol + S-Adenosyl-L-methionine <=> Menaquinol + S-Adenosyl-L-homocysteine (R09736, EC 2.1.1.163). Catalysed by demethylmenaquinone methyltransferase / 2-methoxy-6-polyprenyl-1,4-benzoquinol methylase: ubiE (FH974_00250).

Ubiquinone biosynthesis, prokaryotes, chorismate (+ polyprenyl-PP) => ubiquinol (module M00117, complete in this genome):
(1) Chorismate <=> 4-Hydroxybenzoate. 4-Hydroxybenzoate + Pyruvate <=> Chorismate (R01302, EC 4.1.3.40). Catalysed by chorismate lyase: FH974_00530.
(2) 4-Hydroxybenzoate + all-trans-Polyprenyl diphosphate => 4-Hydroxy-3-polyprenylbenzoate. all-trans-Polyprenyl diphosphate + 4-Hydroxybenzoate <=> 4-Hydroxy-3-polyprenylbenzoate + Diphosphate (R05000, EC 2.5.1.39). Catalysed by 4-hydroxybenzoate polyprenyltransferase: ubiA (FH974_00535).
(3) 4-Hydroxy-3-polyprenylbenzoate => 2-Polyprenylphenol. 2-Polyprenylphenol + CO2 <=> 4-Hydroxy-3-polyprenylbenzoate (R04985, EC 4.1.1.98). Catalysed by 4-hydroxy-3-polyprenylbenzoate decarboxylase: ubiD (FH974_00335); flavin prenyltransferase: FH974_14055.
(4) 2-Polyprenylphenol => 2-Polyprenyl-6-hydroxyphenol. 2-Polyprenylphenol + NADPH + H+ + Oxygen <=> 2-Polyprenyl-6-hydroxyphenol + NADP+ + H2O (R08768, EC 1.14.13.240). Catalysed by 2-polyprenylphenol 6-hydroxylase: FH974_02410.
(5) 2-Polyprenyl-6-hydroxyphenol => 2-Polyprenyl-6-methoxyphenol. 2-Polyprenyl-6-hydroxyphenol + S-Adenosyl-L-methionine <=> 2-Polyprenyl-6-methoxyphenol + S-Adenosyl-L-homocysteine (R08769, EC 2.1.1.222). Catalysed by 2-polyprenyl-6-hydroxyphenyl methylase / 3-demethylubiquinone-9 3-methyltransferase: ubiG (FH974_05460).
(6) 2-Polyprenyl-6-methoxyphenol => 2-Methoxy-6-all-trans-polyprenyl-1,4-benzoquinol. 2-Polyprenyl-6-methoxyphenol + Oxygen <=> 2-Methoxy-6-all-trans-polyprenyl-1,4-benzoquinol + H2O (R12658, EC 1.14.13.-). Catalysed by 2-octaprenyl-6-methoxyphenol hydroxylase: ubiH (FH974_02405).
(7) 2-Methoxy-6-all-trans-polyprenyl-1,4-benzoquinol => 5-Methoxy-2-methyl-3-(all-trans-polyprenyl)benzene-1,4-diol. S-Adenosyl-L-methionine + 2-Methoxy-6-all-trans-polyprenyl-1,4-benzoquinol <=> S-Adenosyl-L-homocysteine + 5-Methoxy-2-methyl-3-(all-trans-polyprenyl)benzene-1,4-diol (R09737, EC 2.1.1.201). Catalysed by demethylmenaquinone methyltransferase / 2-methoxy-6-polyprenyl-1,4-benzoquinol methylase: ubiE.
(8) 5-Methoxy-2-methyl-3-(all-trans-polyprenyl)benzene-1,4-diol => 3-Demethylubiquinol. 5-Methoxy-2-methyl-3-(all-trans-polyprenyl)benzene-1,4-diol + Reduced acceptor + Oxygen <=> 3-Demethylubiquinol + Acceptor + H2O (R12067, EC 1.14.99.60). Catalysed by 3-demethoxyubiquinol 3-hydroxylase: FH974_03575.
(9) 3-Demethylubiquinol => Ubiquinol. S-Adenosyl-L-methionine + 3-Demethylubiquinol <=> S-Adenosyl-L-homocysteine + Ubiquinol (R12657, EC 2.1.1.64). Catalysed by 2-polyprenyl-6-hydroxyphenyl methylase / 3-demethylubiquinone-9 3-methyltransferase: ubiG.

Ubiquinone biosynthesis, O2-independent, prokaryotes, chorismate (+ polyprenyl-PP) => ubiquinol (module M00989, partly present):
(1) Chorismate <=> 4-Hydroxybenzoate. Reaction R01302 (FH974_00530), as in step 1 of module M00117.
(2) 4-Hydroxybenzoate + all-trans-Polyprenyl diphosphate => 4-Hydroxy-3-polyprenylbenzoate. Reaction R05000 (ubiA), as in step 2 of module M00117.
(3) 4-Hydroxy-3-polyprenylbenzoate => 2-Polyprenylphenol. Reaction R04985 (ubiD, FH974_14055), as in step 3 of module M00117.
(4) 2-Polyprenylphenol => 2-Polyprenyl-6-hydroxyphenol. 2-Polyprenylphenol + Prephenate + Acceptor <=> 2-Polyprenyl-6-hydroxyphenol + Phenylpyruvate + CO2 + Reduced acceptor (R13439, EC 1.97.1.15). Catalysed by 2-(all-trans-polyprenyl)phenol 6-hydroxylase (prephenate) UbiU: FH974_12910; 2-(all-trans-polyprenyl)phenol 6-hydroxylase (prephenate) UbiV: FH974_12915.
(5) 2-Polyprenyl-6-hydroxyphenol => 2-Polyprenyl-6-methoxyphenol. Reaction R08769 (ubiG), as in step 5 of module M00117.
(6) 2-Polyprenyl-6-methoxyphenol => 2-Methoxy-6-all-trans-polyprenyl-1,4-benzoquinol. 2-Polyprenyl-6-methoxyphenol + Prephenate + Acceptor <=> 2-Methoxy-6-all-trans-polyprenyl-1,4-benzoquinol + Phenylpyruvate + CO2 + Reduced acceptor (R13440, EC 1.97.1.15). Catalysed by 2-(all-trans-polyprenyl)phenol 6-hydroxylase (prephenate) UbiU: FH974_12910; 2-(all-trans-polyprenyl)phenol 6-hydroxylase (prephenate) UbiV: FH974_12915.
(7) 2-Methoxy-6-all-trans-polyprenyl-1,4-benzoquinol => 5-Methoxy-2-methyl-3-(all-trans-polyprenyl)benzene-1,4-diol. Reaction R09737 (ubiE), as in step 7 of module M00117.
(8) 5-Methoxy-2-methyl-3-(all-trans-polyprenyl)benzene-1,4-diol => 3-Demethylubiquinol. 5-Methoxy-2-methyl-3-(all-trans-polyprenyl)benzene-1,4-diol + Prephenate + Acceptor <=> 3-Demethylubiquinol + Phenylpyruvate + CO2 + Reduced acceptor (R13441, EC 1.97.1.15). Catalysed by 2-(all-trans-polyprenyl)phenol 6-hydroxylase (prephenate) UbiU: FH974_12910; 2-(all-trans-polyprenyl)phenol 6-hydroxylase (prephenate) UbiV: FH974_12915.
(9) 3-Demethylubiquinol => Ubiquinol. Reaction R12657 (ubiG), as in step 9 of module M00117.

Further reactions:
* Phylloquinone => Phylloquinol. Phylloquinone + NADH + H+ <=> Phylloquinol + NAD+ (R03816, EC 1.6.5.2). Catalysed by NAD(P)H dehydrogenase (quinone): FH974_08305; NAD(P)H dehydrogenase (quinone): wrbA (FH974_03430), FH974_13345.
* Links 2-Polyprenyl-3-methyl-6-methoxy-1,4-benzoquinone and 2-Polyprenyl-3-methyl-5-hydroxy-6-methoxy-1,4-benzoquinone. 2-Polyprenyl-3-methyl-6-methoxy-1,4-benzoquinone + Reduced acceptor + Oxygen <=> 2-Polyprenyl-3-methyl-5-hydroxy-6-methoxy-1,4-benzoquinone + Acceptor + H2O (R08775, EC 1.14.13.-). Catalysed by 3-demethoxyubiquinol 3-hydroxylase: FH974_03575.
* Menaquinone => Menaquinol. Menaquinone + H+ + NADH <=> Menaquinol + NAD+ (R02964, EC 1.6.5.2). Catalysed by NAD(P)H dehydrogenase (quinone): FH974_08305; NAD(P)H dehydrogenase (quinone): wrbA, FH974_13345.
* 3-(4-Hydroxyphenyl)pyruvate => Homogentisate. 3-(4-Hydroxyphenyl)pyruvate + Oxygen <=> Homogentisate + CO2 (R02521, EC 1.13.11.27). Catalysed by 4-hydroxyphenylpyruvate dioxygenase: hppD (FH974_18300).
* 2-Polyprenyl-6-methoxyphenol + Oxygen <=> 2-Polyprenyl-6-methoxy-1,4-benzoquinone + H2O (R08773, EC 1.14.13.-). Catalysed by 2-octaprenyl-6-methoxyphenol hydroxylase: ubiH.
* 2-Polyprenyl-6-methoxy-1,4-benzoquinone + S-Adenosyl-L-methionine <=> 2-Polyprenyl-3-methyl-6-methoxy-1,4-benzoquinone + S-Adenosyl-L-homocysteine (R08774). Catalysed by demethylmenaquinone methyltransferase / 2-methoxy-6-polyprenyl-1,4-benzoquinol methylase: ubiE.

Modules complete in this genome:
* Menaquinone biosynthesis, chorismate (+ polyprenyl-PP) => menaquinol (M00116)
* Ubiquinone biosynthesis, prokaryotes, chorismate (+ polyprenyl-PP) => ubiquinol (M00117)
